Carbohydrate-active enzymes of one genome, by CAZy family (locus or protein name [GenBank protein]).
Glycoside Hydrolases (GH) in 9 proteins; GlycosylTransferases (GT) in 8 proteins; Carbohydrate Esterases (CE) in 1 proteins; Carbohydrate-Binding Modules (CBM) in 3 proteins

GH3 (2): FIT41_00623 (BglX) [CAP3185340.1]; FIT41_00002 [CAP3152729.1]
GH23 (1): FIT41_00257 (MltE) [CAP3164575.1]
GH63 (1): FIT41_00374 (TreA) [CAP3171306.1]
GH77 (1): FIT41_00161 [CAP3158970.1]
GH170 (1): FIT41_01174 [CAP3218449.1]
GHnc (3): FIT41_00741 (RlpA) [CAP3191793.1]; FIT41_00527 [CAP3180256.1]; FIT41_00715 (MltG) [CAP3190143.1]
GT2 (2): FIT41_00571 (WcaA) [CAP3182646.1]; FIT41_00189 (LapB) [CAP3160530.1]
GT4 (1): FIT41_00451 (RfaB) [CAP3175652.1]
GT28 (1): FIT41_00773 (MurG) [CAP3193752.1]
GT51 (1): FIT41_00738 (MrcA) [CAP3191582.1]
GT119 (2): FIT41_00300 (FtsW) [CAP3167399.1]; FIT41_00725 (RodA) [CAP3190753.1]
GTnc (1): FIT41_00670 [CAP3187747.1]
CE9 (1): FIT41_00146 (NagA) [CAP3158285.1]
CBM50 (1): FIT41_00768 (NlpD) [CAP3193489.1]
CBM50+CBM50 (1): FIT41_00260 (LysM) [CAP3164769.1]
CBM50+CBM50+CBM50+CBM50+CBM50 (1): FIT41_00629 (LysM) [CAP3185802.1]

Together, these records describe Borreliella burgdorferi K83.